# Vesicle trafficking > clathrin coated vesicle machinery > AP-4 vacuole cargo adaptor complex > large subunit beta *(AP4B)

Organism: Solanum tuberosum
Source: MapMan bin assignment (Mercator4 v7, UniTato)

Genes assigned to this bin (1):
- Soltu.DM.08G017340

Identifier: 22.5.5.2
Parent bin: Vesicle trafficking > clathrin coated vesicle machinery > AP-4 vacuole cargo adaptor complex
